Organism: Carpinus fangiana
Source: MapMan bin assignment (PLAZA 5.0)

Genes assigned to this bin (1):
- Cfa007892

MapMan bin: Cytoskeleton organisation > plastid movement > WEB1-PMI2 actin filament reorganisation complex > component PMI2
Identifier: 20.5.7.2
Parent bin: Cytoskeleton organisation > plastid movement > WEB1-PMI2 actin filament reorganisation complex
